Organism: Galdieria sulphuraria
Source: MapMan bin assignment (Mercator4 X4, Ensembl Plants 39)

Pyrophosphorylase (1):
Gasu_27870

MapMan bin: Carbohydrate metabolism > nucleotide sugar biosynthesis > GDP-D-mannose synthesis
Identifier: 3.8.1
Parent bin: Carbohydrate metabolism > nucleotide sugar biosynthesis
Child terms with annotated genes: Carbohydrate metabolism > nucleotide sugar biosynthesis > GDP-D-mannose synthesis > GDP-D-mannose pyrophosphorylase (1)
